One subsystem of EMBL GEMs Acinetobacter kookii ANC 4667, a genome-scale metabolic model of Acinetobacter kookii ANC 4667: 6 reactions and 7 genes.
The model file names no subsystems; reactions are grouped by the subsystem or pathway that their identifiers have in BiGG, VMH, KEGG or MetaCyc, so a group may be only a fragment of its pathway.

1. Glutaminase, EC 6.3.5.5
   L-Glutamine + H2O => L-Glutamate + Ammonium  (periplasm)
   Genes: WP_092819070.1

2. Glutamine synthetase, EC 6.3.1.2
   ATP + L-Glutamate + Ammonium => ADP + L-Glutamine + H+ + Phosphate  (cytosol)
   Genes: WP_092819889.1

3. Glutaminase, EC 6.3.5.5
   L-Glutamine + H2O => L-Glutamate + Ammonium  (cytosol)
   Genes: WP_092818927.1

4. Glutamate dehydrogenase  NAD, EC 1.4.1.4
   L-Glutamate + H2O + Nicotinamide adenine dinucleotide => 2-Oxoglutarate + H+ + Nicotinamide adenine dinucleotide - reduced + Ammonium  (cytosol)
   Genes: WP_092818821.1 or WP_092819945.1

5. Glutamate dehydrogenase (NADP), EC 1.4.1.4
   L-Glutamate + H2O + Nicotinamide adenine dinucleotide phosphate <=> 2-Oxoglutarate + H+ + Nicotinamide adenine dinucleotide phosphate - reduced + Ammonium  (cytosol)
   Genes: WP_092818821.1 or WP_092819945.1

6. Glutamate synthase (NADPH), EC 1.4.1.13
   2-Oxoglutarate + L-Glutamine + H+ + Nicotinamide adenine dinucleotide phosphate - reduced => 2 L-Glutamate + Nicotinamide adenine dinucleotide phosphate  (cytosol)
   Genes: WP_092820199.1 and WP_092820252.1

Genes: WP_092819889.1, WP_092818821.1, WP_092819945.1, WP_092818927.1, WP_092819070.1, WP_092820199.1, WP_092820252.1

Subsystem: Glutamate metabolism